# Teichoic acid biosynthesis - Bartonella kosoy
KEGG pathway bky00552
Organism: Bartonella kosoy (Prokaryotes > Bacteria > Alphaproteobacteria > Bartonella)
Projected from a reference pathway through KEGG orthologs, so not all of it need apply to this organism.
Class: Metabolism > Glycan biosynthesis and metabolism

[Reactions]
- di-trans,poly-cis-Undecaprenyl diphosphate => di-trans,poly-cis-Undecaprenyl phosphate. di-trans,poly-cis-Undecaprenyl diphosphate + H2O <=> di-trans,poly-cis-Undecaprenyl phosphate + Orthophosphate (R05627, EC 3.6.1.27). Catalysed by undecaprenyl-diphosphatase: D1093_05585.
